Transferases: acyltransferases (EC 2.3) in the metabolic network rhea_MYCTU of Mycobacterium tuberculosis (strain ATCC 25618 / H37Rv)

- trehalose O-mycolyltransferase: alpha,alpha-trehalose + alpha,alpha'-trehalose 6,6'-bismycolate <=> 2 alpha,alpha'-trehalose 6-mycolate [generic compartment 1]. Genes: fbpA or fbpB or fbpC. EC 2.3.1.122
- acetyl-CoA C-acyltransferase: acetyl-CoA + 3-oxochol-4-en-22-oyl-CoA <=> CoA + 3,22-dioxochol-4-en-24-oyl-CoA [generic compartment 1]. Genes: fadA5. EC 2.3.1.16
- 17-hydroxy-3-oxo-4-pregnane-20-carboxyl-CoA <=> propanoyl-CoA + androst-4-ene-3,17-dione [generic compartment 1]. Genes: ltp2. EC 2.3.1, 2.3.1.-
- long-chain-acyl-CoA--trehalose acyltransferase: hexadecanoyl-CoA + alpha,alpha-trehalose <=> CoA + 2-O-hexadecanoyl-alpha,alpha-trehalose [generic compartment 1]. Genes: papA3. EC 2.3.1.279
- 2-O-sulfo trehalose long-chain-acyltransferase: hexadecanoyl-CoA + 2-O-sulfo-alpha,alpha-trehalose <=> CoA + 2-O-sulfo-2'-O-hexadecanoyl-alpha,alpha-trehalose [generic compartment 1]. Genes: papA2. EC 2.3.1.288
- long-chain-alcohol O-fatty-acyltransferase: hexadecanoyl-CoA + hexadecan-1-ol <=> CoA + hexadecanyl hexadecanoate [generic compartment 1]. Genes: tgs2 or Rv3480c or Rv3740c or papA5. EC 2.3.1.75
- 3,5,7-trioxododecanoyl-CoA synthase: hexanoyl-CoA + 2 malonyl-CoA + 2 H(+) <=> 3 CoA + 2 CO2 + 4-hydroxy-6-pentylpyran-2-one [generic compartment 1]. Genes: pks11 or Rv1372. EC 2.3.1.206
- homoserine O-acetyltransferase: acetyl-CoA + L-homoserine <=> CoA + O-acetyl-L-homoserine [generic compartment 1]. Genes: metA. EC 2.3.1.31
- lysyltransferase: L-lysyl-tRNA(Lys) + a 1,2-diacyl-sn-glycero-3-phospho-(1'-sn-glycerol) <=> tRNA(Lys) + a 1,2-diacyl-sn-glycero-3-phospho-1'-(3'-O-L-lysyl)-sn-glycerol [generic compartment 1]. Genes: lysX. EC 2.3.2.3
- diacylglycerol O-acyltransferase: a 1,2-diacyl-sn-glycerol + an acyl-CoA <=> CoA + a triacyl-sn-glycerol [generic compartment 1]. Genes: fbpA or fbpB or fbpC or tgs1 or tgs2 or tgs3 or tgs4 or Rv1425 or Rv1760 or Rv0221 or Rv2285 or Rv2484c or Rv3087 or Rv3371 or Rv3480c or Rv3740c or Rv0895. EC 2.3.1.20
- dihydrolipoyllysine-residue succinyltransferase: rheaG:10581 + succinyl-CoA <=> rheaG:10582 + CoA [generic compartment 1]. Genes: Rv1248c. EC 2.3.1.61
- glycerol-3-phosphate 1-O-acyltransferase: CoA + a 1-acyl-sn-glycero-3-phosphate <=> sn-glycerol 3-phosphate + an acyl-CoA [generic compartment 1]. Genes: plsB2. EC 2.3.1.15
- arylamine N-acetyltransferase: acetyl-CoA + a primary amine <=> CoA + an N-acetylarylamine [generic compartment 1]. Genes: nat. EC 2.3.1.5
- dihydrolipoyllysine-residue acetyltransferase: N(6)-[(R)-dihydrolipoyl]-L-lysyl-[protein] + acetyl-CoA <=> N(6)-[(R)-S(8)-acetyldihydrolipoyl]-L-lysyl-[protein] + CoA [generic compartment 1]. Genes: dlaT. EC 2.3.1.12
- lipoyl(octanoyl) transferase: octanoyl-[ACP] + L-lysyl-[protein] <=> holo-[ACP] + N(6)-octanoyl-L-lysyl-[protein] [generic compartment 1]. Genes: lipB. EC 2.3.1.181
- dihydrolipoyllysine-residue (2-methylpropanoyl)transferase: N(6)-[(R)-dihydrolipoyl]-L-lysyl-[protein] + 2-methylpropanoyl-CoA <=> N(6)-[(R)-S(8)-2-methylpropanoyldihydrolipoyl]-L-lysyl-[protein] + CoA [generic compartment 1]. Genes: bkdC. EC 2.3.1.168
- acetyl-CoA C-acyltransferase: acetyl-CoA + an acyl-CoA <=> CoA + a 3-oxoacyl-CoA [generic compartment 1]. Genes: fadA6 or fadA5. EC 2.3.1.16
- histone acetyltransferase: N(6)-acetyl-L-lysyl-[histone] + CoA <=> L-lysyl-[histone] + acetyl-CoA [generic compartment 1]. Genes: Rv0428c. EC 2.3.1.48
- N(6)-L-threonylcarbamoyladenine synthase: adenosine(37) in tRNA + L-threonylcarbamoyladenylate <=> N(6)-L-threonylcarbamoyladenosine(37) in tRNA + AMP [generic compartment 1]. Genes: gcp. EC 2.3.1.234
- long-chain-alcohol O-fatty-acyltransferase: a wax ester + CoA <=> a fatty acyl-CoA + a long chain fatty alcohol [generic compartment 1]. Genes: tgs2. EC 2.3.1.75
- mycolipenoyl-CoA--2-(long-chain-fatty acyl)-trehalose mycolipenoyltransferase: CoA + a 2-O-(long-chain fatty acyl)-3-O-mycolipenoyl-trehalose <=> a mycolipenoyl-CoA + a 2-O-(long-chain fatty acyl)-alpha,alpha-trehalose [generic compartment 1]. Genes: papA3. EC 2.3.1.278
- [acyl-carrier-protein] S-malonyltransferase: holo-[ACP] + malonyl-CoA <=> CoA + carboxyacetyl-[acyl-carrier protein] [generic compartment 1]. Genes: fabD. EC 2.3.1.39
- beta-ketodecanoyl-[acyl-carrier-protein] synthase: 3-oxodecanoyl-[ACP] + CoA + CO2 <=> octanoyl-CoA + carboxyacetyl-[acyl-carrier protein] [generic compartment 1]. Genes: fabH. EC 2.3.1.207
- 8-amino-7-oxononanoate synthase: holo-[ACP] + CO2 + (8S)-8-amino-7-oxononanoate <=> 6-carboxyhexanoyl-[ACP] + L-alanine [generic compartment 1]. Genes: bioF1 or bioF2. EC 2.3.1.47
- dodecanoyl-CoA + 2 malonyl-CoA + 2 H(+) <=> 3 CoA + 2 CO2 + 4-hydroxy-6-undecylpyran-2-one [generic compartment 1]. Genes: pks11 or Rv1372. EC 2.3.1
- protein acetyllysine N-acetyltransferase: N(6)-acetyl-L-lysyl-[protein] + NAD(+) + H2O <=> L-lysyl-[protein] + nicotinamide + 2''-O-acetyl-ADP-D-ribose [generic compartment 1]. Genes: Rv1151c. EC 2.3.1.286
- mycobacterial beta-ketoacyl-[acyl carrier protein] synthase III: 3-oxotetradecanoyl-[ACP] + CoA + CO2 <=> dodecanoyl-CoA + carboxyacetyl-[acyl-carrier protein] [generic compartment 1]. Genes: fabH. EC 2.3.1.301
- 2 malonyl-CoA + hexadecanoyl-CoA + 2 H(+) <=> 3 CoA + 2 CO2 + 4-hydroxy-6-pentadecylpyran-2-one [generic compartment 1]. Genes: Rv1372. EC 2.3.1
- eicosanoyl-CoA + 2 malonyl-CoA + 2 H(+) <=> 3 CoA + 2 CO2 + 4-hydroxy-6-nonadecylpyran-2-one [generic compartment 1]. Genes: Rv1372. EC 2.3.1
- histone acetyltransferase: N(6)-acetyl-L-lysyl-[protein] + CoA <=> L-lysyl-[protein] + acetyl-CoA [generic compartment 1]. Genes: eis or Rv3423.1 or IDHAT_MYCTU or Rv0802c. EC 2.3.1.48
- cyclo(L-tyrosyl-L-tyrosyl) synthase: 2 tRNA(Tyr) + cyclo(L-tyrosyl-L-tyrosyl) <=> 2 L-Tyrosyl-tRNA(Tyr) [generic compartment 1]. Genes: Rv2275. EC 2.3.2.21
- phosphatidylinositol dimannoside acyltransferase: CoA + a 1,2-diacyl-sn-glycero-3-phospho-[alpha-D-6-acyl-mannopyranosyl-(1<->6)-D-myo-inositol] <=> a 1,2-diacyl-sn-glycero-3-phospho-[alpha-D-mannopyranosyl-(1<->6)-D-myo-inositol] + an acyl-CoA [generic compartment 1]. Genes: Rv2611c. EC 2.3.1.265
- apolipoprotein N-acyltransferase: N-terminal S-1,2-diacyl-sn-glyceryl-L-cysteinyl-[lipoprotein] + a glycerophospholipid <=> N-acyl-S-1,2-diacyl-sn-glyceryl-L-cysteinyl-[lipoprotein] + a 2-acyl-sn-glycero-3-phospholipid [generic compartment 1]. Genes: ppm1. EC 2.3.1.269
- mycolipanoate synthase: holo-[mycolipanoate synthase] + 3 (S)-methylmalonyl-CoA + 6 NADPH + a long-chain fatty acyl-CoA <=> long-chain mycolipanoyl-[mycolipanoate synthase] + 4 CoA + 6 NADP(+) + 3 CO2 + 3 H2O [generic compartment 1]. Genes: Rv1180/Rv1181. EC 2.3.1.252
- N-terminal amino-acid N(alpha)-acetyltransferase NatA: N-terminal glycyl-[protein] + acetyl-CoA <=> N-terminal N(alpha)-acetylglycyl-[protein] + CoA [generic compartment 1]. Genes: rimI. EC 2.3.1.255
- N-terminal amino-acid N(alpha)-acetyltransferase NatA: N-terminal N(alpha)-acetyl-L-alanyl-[protein] + CoA <=> N-terminal L-alanyl-[protein] + acetyl-CoA [generic compartment 1]. Genes: rimI. EC 2.3.1.255
- N-terminal amino-acid N(alpha)-acetyltransferase NatA: N-terminal L-seryl-[protein] + acetyl-CoA <=> N-terminal N(alpha)-acetyl-L-seryl-[protein] + CoA [generic compartment 1]. Genes: rimI. EC 2.3.1.255
- N-terminal amino-acid N(alpha)-acetyltransferase NatA: N-terminal L-valyl-[protein] + acetyl-CoA <=> N-terminal N(alpha)-acetyl-L-valyl-[protein] + CoA [generic compartment 1]. Genes: rimI. EC 2.3.1.255
- N-terminal amino-acid N(alpha)-acetyltransferase NatA: N-terminal L-cysteinyl-[protein] + acetyl-CoA <=> N-terminal N(alpha)-acetyl-L-cysteinyl-[protein] + CoA [generic compartment 1]. Genes: rimI. EC 2.3.1.255
- N-terminal amino-acid N(alpha)-acetyltransferase NatA: N-terminal L-threonyl-[protein] + acetyl-CoA <=> N-terminal N(alpha)-acetyl-L-threonyl-[protein] + CoA [generic compartment 1]. Genes: rimI. EC 2.3.1.255
- N-terminal methionine N(alpha)-acetyltransferase NatE: N-terminal L-methionyl-L-leucyl-[protein] + acetyl-CoA <=> N-terminal N(alpha)-acetyl-L-methionyl-L-leucyl-[protein] + CoA [generic compartment 1]. Genes: rimI. EC 2.3.1.258
- N-terminal methionine N(alpha)-acetyltransferase NatE: N-terminal L-methionyl-L-phenylalanyl-[protein] + acetyl-CoA <=> N-terminal N(alpha)-acetyl-L-methionyl-L-phenylalanyl-[protein] + CoA [generic compartment 1]. Genes: rimI. EC 2.3.1.258
- N-terminal methionine N(alpha)-acetyltransferase NatE: N-terminal L-methionyl-L-tyrosyl-[protein] + acetyl-CoA <=> N-terminal N(alpha)-acetyl-L-methionyl-L-tyrosyl-[protein] + CoA [generic compartment 1]. Genes: rimI. EC 2.3.1.258
- N-terminal methionine N(alpha)-acetyltransferase NatE: N-terminal L-methionyl-L-alanyl-[protein] + acetyl-CoA <=> N-terminal N(alpha)-acetyl-L-methionyl-L-alanyl-[protein] + CoA [generic compartment 1]. Genes: rimI. EC 2.3.1.258
- N-terminal methionine N(alpha)-acetyltransferase NatE: N-terminal N(alpha)-acetyl-L-methionyl-L-seryl-[protein] + CoA <=> N-terminal L-methionyl-L-seryl-[protein] + acetyl-CoA [generic compartment 1]. Genes: rimI. EC 2.3.1.258
- N-terminal methionine N(alpha)-acetyltransferase NatE: N-terminal L-methionyl-L-valyl-[protein] + acetyl-CoA <=> N-terminal N(alpha)-acetyl-L-methionyl-L-valyl-[protein] + CoA [generic compartment 1]. Genes: rimI. EC 2.3.1.258
- N-terminal methionine N(alpha)-acetyltransferase NatE: N-terminal L-methionyl-L-threonyl-[protein] + acetyl-CoA <=> N-terminal N(alpha)-acetyl-L-methionyl-L-threonyl-[protein] + CoA [generic compartment 1]. Genes: rimI. EC 2.3.1.258
- N-terminal methionine N(alpha)-acetyltransferase NatE: N-terminal L-methionyl-L-lysyl-[protein] + acetyl-CoA <=> N-terminal N(alpha)-acetyl-L-methionyl-L-lysyl-[protein] + CoA [generic compartment 1]. Genes: rimI. EC 2.3.1.258
- phosphatidylinositol dimannoside acyltransferase: CoA + a 2-O-(alpha-D-mannosyl)-6-O-(6-O-acyl-alpha-D-mannosyl)-1-phosphatidyl-1D-myo-inositol <=> a 2,6-O-bis(alpha-D-mannopyranosyl)-1-phosphatidyl-1D-myo-inositol + an acyl-CoA [generic compartment 1]. Genes: Rv2611c. EC 2.3.1.265
- diglucosylglycerate octanoyltransferase: octanoyl-CoA + (2R)-2-O-[alpha-D-glucopyranosyl-(1->6)-alpha-D-glucopyranosyl]-glycerate <=> CoA + (2R)-2-O-[6-O-octanoyl-alpha-D-glucopyranosyl-(1->6)-alpha-D-glucopyranosyl]-glycerate [generic compartment 1]. Genes: Rv2418c. EC 2.3.1.273
- (phenol)carboxyphthiodiolenone synthase: icosanoyl-[(phenol)carboxyphthiodiolenone synthase] + 3 malonyl-CoA + 2 (S)-methylmalonyl-CoA + 5 NADPH <=> C32-carboxyphthiodiolenone-[(phenol)carboxyphthiodiolenone synthase] + 5 CoA + 5 NADP(+) + 5 CO2 + 2 H2O [generic compartment 1]. Genes: ppsA or ppsB or ppsC or ppsD or ppsE. EC 2.3.1.292
- (phenol)carboxyphthiodiolenone synthase: docosanoyl-[(phenol)carboxyphthiodiolenone synthase] + 3 malonyl-CoA + 2 (S)-methylmalonyl-CoA + 5 NADPH <=> C34-carboxyphthiodiolenone-[(phenol)carboxyphthiodiolenone synthase] + 5 CoA + 5 NADP(+) + 5 CO2 + 2 H2O [generic compartment 1]. Genes: ppsA or ppsB or ppsC or ppsD or ppsE. EC 2.3.1.292
- (phenol)carboxyphthiodiolenone synthase: 17-(4-hydroxyphenyl)heptadecanoyl-[(phenol)carboxyphthiodiolenone synthase] + 3 malonyl-CoA + 2 (S)-methylmalonyl-CoA + 5 NADPH <=> C35-(phenol)carboxyphthiodiolenone-[(phenol)carboxyphthiodiolenone synthase] + 5 CoA + 5 NADP(+) + 5 CO2 + 2 H2O [generic compartment 1]. Genes: ppsA or ppsB or ppsC or ppsD or ppsE. EC 2.3.1.292
- (phenol)carboxyphthiodiolenone synthase: 19-(4-hydroxyphenyl)nonadecanoyl-[(phenol)carboxyphthiodiolenone synthase] + 3 malonyl-CoA + 2 (S)-methylmalonyl-CoA + 5 NADPH <=> C37-(phenol)carboxyphthiodiolenone-[(phenol)carboxyphthiodiolenone synthase] + 5 CoA + 5 NADP(+) + 5 CO2 + 2 H2O [generic compartment 1]. Genes: ppsA or ppsB or ppsC or ppsD or ppsE. EC 2.3.1.292
- mycoketide-CoA synthase: 5 malonyl-CoA + 5 (S)-methylmalonyl-CoA + 22 NADPH + a medium-chain fatty acyl-CoA <=> 10 CoA + 22 NADP(+) + 10 CO2 + a mycoketide-CoA + 11 H2O [generic compartment 1]. Genes: pks12. EC 2.3.1.295
- long-chain-acyl-CoA--trehalose acyltransferase: CoA + a 2-O-(long-chain fatty acyl)-alpha,alpha-trehalose <=> alpha,alpha-trehalose + a long-chain fatty acyl-CoA [generic compartment 1]. Genes: papA3. EC 2.3.1.279
- phthioceranic/hydroxyphthioceranic acid synthase: hexadecanoyl-[(hydroxy)phthioceranic acid synthase] + 8 (S)-methylmalonyl-CoA + 16 NADPH <=> C40-phthioceranyl-[(hydroxy)phthioceranic acid synthase] + 8 CoA + 16 NADP(+) + 8 CO2 + 8 H2O [generic compartment 1]. Genes: pks2. EC 2.3.1.287
- phthioceranic/hydroxyphthioceranic acid synthase: hexadecanoyl-[(hydroxy)phthioceranic acid synthase] + 7 (S)-methylmalonyl-CoA + 14 NADPH <=> C37-phthioceranyl-[(hydroxy)phthioceranic acid synthase] + 7 CoA + 14 NADP(+) + 7 CO2 + 7 H2O [generic compartment 1]. Genes: pks2. EC 2.3.1.287
- acetyl-CoA C-acyltransferase: acetyl-CoA + 4-methyl-5-oxo-octanedioyl-CoA <=> CoA + 6-methyl-3,7-dioxodecanedioyl-CoA [generic compartment 1]. Genes: fadA6. EC 2.3.1.16
- 2-isopropylmalate synthase: acetyl-CoA + 3-methyl-2-oxobutanoate + H2O <=> CoA + H(+) + (2S)-2-isopropylmalate [generic compartment 1]. Genes: leuA. EC 2.3.3.13
- phosphate acetyltransferase: acetyl-CoA + phosphate <=> CoA + acetyl phosphate [generic compartment 1]. Genes: pta. EC 2.3.1.8
- serine O-acetyltransferase: acetyl-CoA + L-serine <=> CoA + O-acetyl-L-serine [generic compartment 1]. Genes: cysE. EC 2.3.1.30
- 2,3,4,5-tetrahydropyridine-2,6-dicarboxylate N-succinyltransferase: succinyl-CoA + (S)-2,3,4,5-tetrahydrodipicolinate + H2O <=> CoA + (S)-2-succinylamino-6-oxoheptanedioate [generic compartment 1]. Genes: dapD. EC 2.3.1.117
- mycothiol synthase: acetyl-CoA + 1D-myo-inositol 2-(L-cysteinylamino)-2-deoxy-alpha-D-glucopyranoside <=> CoA + H(+) + mycothiol [generic compartment 1]. Genes: mshD. EC 2.3.1.189
- acetyl-CoA C-acetyltransferase: acetoacetyl-CoA + CoA <=> 2 acetyl-CoA [generic compartment 1]. Genes: fadA4. EC 2.3.1.9
- citrate synthase (unknown stereospecificity): acetyl-CoA + oxaloacetate + H2O <=> citrate + CoA + H(+) [generic compartment 1]. Genes: gltA2 or citA or prpC. EC 2.3.3.16
- meromycolic acid 3-oxoacyl-(acyl carrier protein) synthase II: holo-[ACP] + a 3-oxo-ultra-long-chain di-unsaturated fatty acyl-[ACP] + CO2 <=> an ultra-long-chain di-unsaturated fatty acyl-[ACP] + carboxyacetyl-[acyl-carrier protein] [generic compartment 1]. Genes: kasB. EC 2.3.1.294
- meromycolic acid 3-oxoacyl-(acyl carrier protein) synthase I: holo-[ACP] + a 3-oxo-ultra-long-chain mono-unsaturated fatty acyl-[ACP] + CO2 <=> an ultra-long-chain mono-unsaturated fatty acyl-[ACP] + carboxyacetyl-[acyl-carrier protein] [generic compartment 1]. Genes: kasA. EC 2.3.1.293
- glutamate N-acetyltransferase: N-acetyl-L-glutamate + L-ornithine <=> L-glutamate + N(2)-acetyl-L-ornithine [generic compartment 1]. Genes: argJ. EC 2.3.1.35
- glucosamine-1-phosphate N-acetyltransferase: acetyl-CoA + alpha-D-glucosamine 1-phosphate <=> CoA + N-acetyl-alpha-D-glucosamine 1-phosphate + H(+) [generic compartment 1]. Genes: glmU. EC 2.3.1.157
- malate synthase: acetyl-CoA + glyoxylate + H2O <=> CoA + (S)-malate + H(+) [generic compartment 1]. Genes: glcB. EC 2.3.3.9
- 2-methylcitrate synthase: propanoyl-CoA + oxaloacetate + H2O <=> CoA + (2S,3S)-2-methylcitrate + H(+) [generic compartment 1]. Genes: prpC. EC 2.3.3.5
- amino-acid N-acetyltransferase: acetyl-CoA + L-glutamate <=> CoA + N-acetyl-L-glutamate + H(+) [generic compartment 1]. Genes: argA or argJ. EC 2.3.1.1
